Teichoic acid biosynthesis in Lutispora thermophila DSM 19022

Class: Cell wall biogenesis. Proteins placed by automatic annotation (unreviewed entries).

Member: N-acetylglucosaminyldiphosphoundecaprenol N-acetyl-beta-D-mannosaminyltransferase (EC 2.4.1.187). Genes: SAMN02745176_02025 (A0A1M6FL18)
  UDP-N-acetyl-alpha-D-mannosamine + N-acetyl-alpha-D-glucosaminyl-di-trans,octa-cis-undecaprenyl diphosphate = N-acetyl-beta-D-mannosaminyl-(1->4)-N-acetyl-alpha-D-glucosaminyl di-trans,octa-cis-undecaprenyl diphosphate + UDP + H(+) [RHEA:16053]
